EMBL GEMs Azospirillum thiophilum BV S: Citric Acid Cycle
Organism: Azospirillum thiophilum BV S
10 reactions and 14 genes.
The model file names no subsystems; reactions are grouped by the subsystem or pathway that their identifiers have in BiGG, VMH, KEGG or MetaCyc, so a group may be only a fragment of its pathway.

1. Oxoglutarate dehydrogenase (dihydrolipoamide S-succinyltransferase), EC 2.3.1.61
   CoA + S Succinyldihydrolipoamide -> Succinyl-CoA + Dihydrolipoamide  (cytosol)
   Genes: WP_045581680.1

2. Succinyl-CoA synthetase (ADP-forming), EC 6.2.1.5
   ATP + CoA + Succinate <-> ADP + Phosphate + Succinyl-CoA  (cytosol)
   Genes: WP_045581682.1 and WP_045581683.1

3. Fumarase, EC 4.2.1.2
   Fumarate + H2O <-> L-Malate  (cytosol)
   Genes: WP_045580292.1 or WP_045585963.1

4. Malate dehydrogenase, EC 1.1.1.37
   L-Malate + NAD+ <-> H+ + NADH + Oxaloacetate  (cytosol)
   Genes: WP_045581497.1 or WP_045581684.1 or WP_052710467.1

5. Citrate synthase, EC 2.3.3.3
   Acetyl-CoA + H2O + Oxaloacetate -> Citrate + CoA + H+  (cytosol)
   Genes: WP_045580025.1 or WP_045584384.1

6. Aconitase, EC 4.2.1.3
   Citrate <-> Isocitrate  (cytosol)
   Genes: WP_045580974.1 or WP_045583112.1

7. Aconitase (half-reaction B, Isocitrate hydro-lyase), EC 4.2.1.3
   Cis-Aconitate + H2O <-> Isocitrate  (cytosol)
   Genes: WP_045580974.1 or WP_045583112.1

8. Isocitrate dehydrogenase (NADP), EC 1.1.1.42
   Isocitrate + NADP+ <-> 2-Oxoglutarate + CO2 + NADPH  (cytosol)
   Genes: WP_045580235.1

9. Aconitase (half-reaction A, Citrate hydro-lyase), EC 4.2.1.3
   Citrate <-> Cis-Aconitate + H2O  (cytosol)
   Genes: WP_045580974.1 or WP_045583112.1

10. Citrate lyase, EC 4.1.3.6
   Citrate -> Acetate + Oxaloacetate  (cytosol)
   Genes: WP_045584330.1

Genes: WP_045580974.1, WP_045583112.1, WP_045581680.1, WP_045584330.1, WP_045580025.1, WP_045584384.1, WP_045580292.1, WP_045585963.1, WP_045580235.1, WP_045581497.1, WP_045581684.1, WP_052710467.1, WP_045581682.1, WP_045581683.1